Organism: Stomoxys calcitrans. Proteins placed by automatic annotation (unreviewed entries).

Member: alkylglycerone-phosphate synthase (EC 2.5.1.26). Genes: 106096393 (A0A1I8P8Q1)
  a long chain fatty alcohol + a 1-acylglycerone 3-phosphate = a 1-O-alkylglycerone 3-phosphate + a long-chain fatty acid + H(+) [RHEA:36171]

Pathway: ether lipid biosynthesis (glycerolipid metabolism) in Stomoxys calcitrans.
